A KEGG organism pathway
Organism: Tetragenococcus koreensis (Prokaryotes > Bacteria > Bacilli > Tetragenococcus)
Projected from a reference pathway through KEGG orthologs, so not all of it need apply to this organism.

[Reaction sequence 1]
(1) L-Serine => O-Acetyl-L-serine. L-Serine + Acetyl-CoA <=> O-Acetyl-L-serine + CoA (R00586, EC 2.3.1.30). Catalysed by serine O-acetyltransferase: C7K43_06765.
(2) O-Acetyl-L-serine + Hydrogen sulfide => L-Cysteine. O-Acetyl-L-serine + Hydrogen sulfide <=> L-Cysteine + Acetate (R00897, EC 2.5.1.47). Catalysed by cysteine synthase: C7K43_06775, cysK (C7K43_06790).

[Further reactions]
* Thiosulfate => Tetrathionate. 2 Thiosulfate + Decylubiquinone <=> Tetrathionate + Decylubiquinol (R07177, EC 1.8.5.2). Catalysed by thiosulfate dehydrogenase (quinone) large subunit: C7K43_06885.
* 3'-Phosphoadenylyl sulfate => Adenylyl sulfate. 3'-Phosphoadenylyl sulfate + H2O <=> Adenylyl sulfate + Orthophosphate (R00508, EC 3.1.3.7). Catalysed by bifunctional oligoribonuclease and PAP phosphatase NrnA: C7K43_10975.

Name of this pathway: Sulfur metabolism - Tetragenococcus koreensis
KEGG pathway tkr00920
Class: Metabolism > Energy metabolism

[Modules complete in this genome]
* Cysteine biosynthesis, serine => cysteine (M00021)
